MapMan bin: RNA processing > pre-mRNA splicing > spliceosome-associated non-snRNP factor activities > splicing factor (RS31/40/41)
Species: Citrus clementina
Database: MapMan bin assignment (PLAZA 5.0)
Identifier: 16.2.6.3
Parent bin: RNA processing > pre-mRNA splicing > spliceosome-associated non-snRNP factor activities

Genes assigned to this bin (2):
- LOC18031836 (serine/arginine-rich splicing factor RS40)
- LOC18049308 (serine/arginine-rich splicing factor RS31)
